A KEGG organism pathway
Organism: Dictyoglomus thermophilum (Prokaryotes > Bacteria > Dictyoglomota > Dictyoglomus)
Projected from a reference pathway through KEGG orthologs, so not all of it need apply to this organism.

Genes
mfd (DICTH_1401): transcription-repair coupling factor [K03723; EC 5.6.2.4]
uvrA (DICTH_0732): excinuclease ABC, A subunit [K03701]
uvrB (DICTH_0731): excinuclease ABC, B subunit [K03702]
uvrC (DICTH_1375): excinuclease ABC, C subunit [K03703]
DICTH_0581: ATP-dependent DNA helicase [K03657; EC 5.6.2.4]
DICTH_1291: ATP-dependent DNA helicase PcrA [K03657; EC 5.6.2.4]

This pathway is Nucleotide excision repair - Dictyoglomus thermophilum.
KEGG pathway dth03420
Class: Genetic Information Processing > Replication and repair

Nucleotide excision repair (NER) is a mechanism to recognize and repair bulky DNA damage caused by compounds, environmental carcinogens, and exposure to UV-light. In humans hereditary defects in the NER pathway are linked to at least three diseases: xeroderma pigmentosum (XP), Cockayne syndrome (CS), and trichothiodystrophy (TTD). The repair of damaged DNA involves at least 30 polypeptides within two different sub-pathways of NER known as transcription-coupled repair (TCR-NER) and global genome repair (GGR-NER). TCR refers to the expedited repair of lesions located in the actively transcribed strand of genes by RNA polymerase II (RNAP II). In GGR-NER the first step of damage recognition involves XPC-hHR23B complex together with XPE complex (in prokaryotes, uvrAB complex). The following steps of GGR-NER and TCR-NER are similar.

Related pathways
RNA polymerase
